(R)-mevalonate biosynthesis in Gorilla gorilla gorilla

Class: Metabolic intermediate biosynthesis. Proteins placed by automatic annotation (unreviewed entries).

Sub-pathway: (R)-mevalonate from acetyl-CoA
Step 2 of 3: hydroxymethylglutaryl-CoA synthase (EC 2.3.3.10). Genes: HMGCS1 (G3QFP6), HMGCS2 (G3R459)
  acetoacetyl-CoA + acetyl-CoA + H2O = (3S)-3-hydroxy-3-methylglutaryl-CoA + CoA + H(+) [RHEA:10188]
Step 3 of 3: hydroxymethylglutaryl-CoA reductase (NADPH) (EC 1.1.1.34). Genes: HMGCR (G3R5R7)
  (R)-mevalonate + 2 NADP(+) + CoA = (3S)-3-hydroxy-3-methylglutaryl-CoA + 2 NADPH + 2 H(+) [RHEA:15989]
